EMBL GEMs Rufibacter ruber CCM 8646, a genome-scale metabolic model of Rufibacter ruber CCM 8646: subsystems with one or two reactions
The model file names no subsystems; reactions are grouped by the subsystem or pathway that their identifiers have in BiGG, VMH, KEGG or MetaCyc, so a group may be only a fragment of its pathway.

Ubiquinone and other terpenoid-quinone biosynthesis
1. 2 succinyl 6 hydroxy 2 4 cyclohexadiene 1 carboxylate synthase, EC 2.2.1.9, 2.5.1.64, 4.1.1.71
   2-Oxoglutarate + H+ + Isochorismate -> 2-Succinyl-6-hydroxy-2,4-cyclohexadiene-1-carboxylate + CO2 + Pyruvate  (cytosol)
   Genes: WP_066832077.1

Benzoate degradation
1. 3-oxoadipyl-CoA thiolase, EC 2.3.1.174
   CoA + 3-Oxoadipyl-CoA -> Acetyl-CoA + Succinyl-CoA  (cytosol)
   Genes: WP_066830484.1

Fatty Acid Degradation
1. Acyl-CoA dehydrogenase (butanoyl-CoA), EC 1.3.99.2
   Crotonoyl-CoA + H+ + NADH -> Butanoyl-CoA + NAD+  (cytosol)
   Genes: WP_066832965.1 or WP_066835661.1 or WP_066837265.1
2. Acyl-CoA dehydrogenase (hexanoyl-CoA), EC 1.3.1.44
   H+ + Trans-Hex-2-enoyl-CoA + NADH -> Hexanoyl-CoA (n-C6:0CoA) + NAD+  (cytosol)
   Genes: WP_066835661.1 or WP_066837265.1

Nucleotides
1. Adenylate kinase (d form)
   DAMP + DATP <-> 2 DADP  (cytosol)
   Genes: WP_066834376.1
2. Sulfate adenylyltransferase, EC 2.7.7.4
   ATP + H+ + Sulfate -> Adenosine 5'-phosphosulfate + Diphosphate  (cytosol)
   Genes: WP_066839306.1 and WP_066839307.1

IMP Biosynthesis
1. Phosphoribosylaminoimidazole carboxylase, EC 4.1.1.21
   5-amino-1-(5-phospho-D-ribosyl)imidazole + CO2 <-> 5-amino-1-(5-phospho-D-ribosyl)imidazole-4-carboxylate + H+  (cytosol)
   Genes: WP_082893574.1 or (WP_066834566.1 and WP_082893574.1)

Glycerolipid metabolism
1. Alcohol dehydrogenase  glycerol  NADP, EC 1.1.1.72
   D-Glyceraldehyde + H+ + NADPH -> Glycerol + NADP+  (cytosol)
   Genes: WP_066836776.1 or WP_066838878.1
2. D-Glyceraldehyde dehydrogenase, EC 1.2.1.3
   D-Glyceraldehyde + H2O + NAD+ -> (R)-Glycerate + 2 H+ + NADH  (cytosol)
   Genes: WP_066833475.1 or WP_066839403.1

Redox Metabolism
1. Aldehyde dehydrogenase  formaldehyde  NAD, EC 1.2.1.46
   Formaldehyde + H2O + NAD+ -> Formate + 2 H+ + NADH  (cytosol)
   Genes: WP_066833475.1 or WP_066836211.1

Tryptophan metabolism
1. Aldehyde dehydrogenase (indole-3-acetaldehyde, NAD), EC 1.2.1.3
   H2O + NAD+ + Indole 3 acetaldehyde -> 2 H+ + NADH + Indole 3 acetate  (cytosol)
   Genes: WP_066839403.1

Ubiquinone Biosynthesis
1. S-adenosylmethione:2-demthylmenaquinone methyltransferase (menaquinone 8)
   2-Demethylmenaquinone 8 + S-Adenosyl-L-methionine + H+ -> S-Adenosyl-L-homocysteine + Menaquinol 8  (cytosol)
   Genes: WP_066830926.1

Phenylalanine, tyrosine and tryptophan biosynthesis
1. Anthranilate synthase 2, EC 4.1.3.27
   Chorismate + Ammonium -> Anthranilate + H+ + H2O + Pyruvate  (cytosol)
   Genes: WP_066833357.1 and WP_066833359.1

Sulfur metabolism
1. Adenosine 5'-phosphosulfate reductase;, EC 1.8.4.10
   Adenosine 5'-phosphosulfate + Reduced thioredoxin -> AMP + 2 H+ + Sulfite + Oxidized thioredoxin  (cytosol)
   Genes: WP_066839311.1
2. Metanesulfonate reductase  NADPH2, EC 1.8.2.2
   3 H2O + 3 NADP+ + Methanethiol <-> 4 H+ + Methanesulfonate + 3 NADPH  (cytosol)

Urea cycle/amino group metabolism
1. Arginase, EC 3.5.3.1
   L-Arginine + H2O -> Ornithine + Urea  (cytosol)
   Genes: WP_066835191.1

Transport, ABC system
1. Choline sulfate ABC transporter
   ATP [cytosol] + H2O [cytosol] + Choline sulfate [periplasm] -> ADP [cytosol] + H+ [cytosol] + Phosphate [cytosol] + Choline sulfate [cytosol]

Alternate Carbon and Nitrogen source, Amines and Polyamines Metabolism
1. CHOLINE-SULFATASE-RXN, EC 3.1.6.6
   H2O + Choline sulfate -> Choline + H+ + Sulfate  (cytosol)
   Genes: WP_066836636.1

cyanophycin metabolism
1. Cyanophycinase
   2 H2O + Cyanophycin (multi-Larginyl-poli [L--aspartic acid]) polimer (n+2) -> L-Arginine + L-Aspartate + Cyanophycin (multi-Larginyl-poli [L--aspartic acid]) polimer (n)  (cytosol)
   Genes: WP_066838080.1
2. Cyanophycin sinthetase
   L-Arginine + L-Aspartate + 2 ATP + Cyanophycin (multi-Larginyl-poli [L--aspartic acid]) polimer (n) -> 2 ADP + 2 H+ + 2 Phosphate + Cyanophycin (multi-Larginyl-poli [L--aspartic acid]) polimer (n+2)  (cytosol)
   Genes: WP_066831359.1

Membrane bioenergetics
1. Menauinol oxidase  72 protons
   4 H+ [cytosol] + 0.5 O2 [cytosol] + Menaquinol 7 [cytosol] -> H2O [cytosol] + 4 H+ [extracellular space] + Menaquinone 7 [cytosol]
2. NADH dehydrogenase  Menaquinone 7  no proton
   H+ + NADH + Menaquinone 7 -> NAD+ + Menaquinol 7  (cytosol)
   Genes: WP_066834669.1 or WP_066835927.1

Purine metabolism
1. Deoxyadenosine kinase, EC 2.7.1.76
   ATP + Deoxyadenosine -> ADP + DAMP + H+  (cytosol)
   Genes: WP_066837338.1

Other Amino Acid Metabolism
1. D amino acid oxidase, EC 1.4.3.3
   D-Alanine + H2O + O2 -> Hydrogen peroxide + Ammonium + Pyruvate  (cytosol)
   Genes: WP_066838315.1
2. G glutamyltransferase, EC 2.3.2.2
   L-Alanine + Reduced glutathione -> Cys-Gly + 5 L Glutamyl L alanine  (cytosol)
   Genes: WP_082893782.1

Folate biosynthesis
1. Dihydroneopterin aldolase
   Dihydroneopterin -> Glycolaldehyde + 2 Amino 4 hydroxy 6 hydroxymethyl 7 8 dihydropteridine  (cytosol)
   Genes: WP_066838056.1

UTP/CTP de novo Synthesis
1. DHORD3, EC 1.3.3.1
   (S)-Dihydroorotate + Menaquinone 6 <-> Orotate + Menaquinol 6  (cytosol)
   Genes: WP_066839691.1

Phenylacetyl-CoA pathway
1. 1,2-Dihydroxy-1,2-dihydrophenylacetyl-CoA Hydratase/Isomerase/Ketothiolase complex
   CoA + 2 H2O + 1,2-Dihydroxy-1,2-dihydrophenylacetyl-CoA -> (3S)-3-Hydroxyadipyl-CoA + Acetyl-CoA + H+ + H2  (cytosol)

Fatty acid activation
1. Fatty acid  CoA ligase  hexadecanoate, EC 6.2.1.3
   ATP + CoA + Hexadecanoate (n-C16:0) -> AMP + Palmitoyl-CoA (n-C16:0CoA) + Diphosphate  (cytosol)
   Genes: WP_066832949.1

Glycine, serine and threonine metabolism
1. Glycine-cleavage complex, EC 1.4.4.2
   Glycine + H+ + Lipoylprotein -> CO2 + S Aminomethyldihydrolipoylprotein  (cytosol)

One carbon pool by folate
1. Glycine cleavage complex, EC 2.1.2.10
   5,6,7,8-Tetrahydrofolate + S Aminomethyldihydrolipoylprotein -> 5,10-Methylenetetrahydrofolate + Ammonium + Dihydrolipolprotein  (cytosol)
   Genes: WP_066830952.1 or (WP_066830952.1 and WP_066838290.1)

Membrane Metabolism
1. GGLUCT2
   5 L Glutamyl L alanine -> L-Alanine + 5-Oxoproline  (cytosol)

Glucan Metabolism
1. Glucan hydrolysis by beta-1,4- and beta-1,3 glucosidase
   3 H2O + Beta-1,3/1,4-glucan (Barley, n=4, Glc beta1->3,4 Glc) -> 4 D-Glucose  (cytosol)
   Genes: WP_066829311.1 or WP_066829582.1 or WP_074987931.1
2. Glucan hydrolysis by beta-1,4- and beta-1,3 glucosidase
   5 H2O + Beta-1,3/1,4-glucan (Barley, n=6, Glc beta1->3,4 Glc) -> 6 D-Glucose  (cytosol)
   Genes: WP_066829311.1 or WP_066829582.1 or WP_074987931.1

Glyoxylate and dicarboxylate metabolism
1. Glycine oxidase, EC 1.4.3.19, 1.4.3.3
   Glycine + H2O + O2 -> Glyoxylate + Hydrogen peroxide + Ammonium  (cytosol)
   Genes: WP_066838315.1
2. Glyoxylate oxidase
   Glyoxylate + H2O + NAD+ -> 2 H+ + NADH + Oxalate  (cytosol)
   Genes: WP_066833475.1

Glyoxylate Metabolism
1. Glycerate kinase, EC 2.7.1.31
   ATP + (R)-Glycerate -> 3-Phospho-D-glycerate + ADP + H+  (cytosol)
   Genes: WP_066830113.1
2. Glycolate dehydrogenase (NAD), EC 1.1.1.79
   Glyoxylate + H+ + NADH -> Glycolate + NAD+  (cytosol)
   Genes: WP_066838991.1

Glycogen Metabolism
1. Glycogen hydrolysis by samylases
   1124 H2O + Glycogen (n=1500 repeat units) (glc alpha 1,4/6 glc) -> 750 D-Glucose + 375 Maltose  (extracellular space)
   Genes: WP_066832155.1

Glutathione metabolism
1. Glutathione peridoxase, EC 1.11.1.9
   2 Reduced glutathione + Hydrogen peroxide -> Oxidized glutathione + 2 H2O  (cytosol)
   Genes: WP_066835189.1
2. 5-Oxoproline amidohydrolase (ATP-hydrolysing) (ir), EC 3.5.2.9
   ATP + 2 H2O + 5-Oxoproline -> ADP + L-Glutamate + H+ + Phosphate  (cytosol)

Butanoate metabolism
1. HCO3 equilibration reaction, EC 4.2.1.1
   CO2 + H2O <-> H+ + Bicarbonate  (cytosol)
   Genes: WP_066838617.1 or WP_066838648.1 (can also be spontaneous)

Citrate cycle (TCA cycle)
1. Isocitrate dehydrogenase (NAD), EC 1.1.1.41
   Isocitrate + NAD+ <-> 2-Oxoglutarate + CO2 + NADH  (cytosol)
   Genes: WP_066830500.1

Fatty acid elongation
1. B-ketoacyl synthetase (palmitate, n-C16:0), EC 2.3.1.85
   Acetyl-CoA + 20 H+ + 7 Malonyl-CoA + 14 NADPH -> 7 CO2 + 8 CoA + 6 H2O + Hexadecanoate (n-C16:0) + 14 NADP+  (cytosol)
   Genes: WP_066830241.1 and WP_066831457.1

Respiratory chain
1. LDH D1
   D-Lactate + Menaquinone 6 -> Pyruvate + Menaquinol 6  (cytosol)
   Genes: WP_066839277.1

Laminarine Metabolism
1. Laminaribiase
   H2O + Laminaribiose -> 2 D-Glucose  (cytosol)
   Genes: WP_066829311.1 or WP_074987931.1
2. Laminarinase (extracellular)
   14 H2O + Laminarin (n=30 repeat units, beta -1,3 glc) -> 15 Laminaribiose  (extracellular space)
   Genes: WP_066829582.1

Fructose and mannose metabolism
1. Mannose 1 phosphate guanylyltransferase, EC 2.7.7.13
   GTP + H+ + D-Mannose 1-phosphate -> GDP-D-mannose + Diphosphate  (cytosol)
   Genes: WP_066835938.1
2. L-rhamnose transport via proton symport
   H+ [extracellular space] + L-Rhamnose [extracellular space] -> H+ [cytosol] + L-Rhamnose [cytosol]

Terpenoid backbone biosynthesis
1. 2C-methyl-D-erythritol 2,4 cyclodiphosphate dehydratase
   2-C-methyl-D-erythritol 2,4-cyclodiphosphate + NADPH -> 1-hydroxy-2-methyl-2-(E)-butenyl 4-diphosphate + H2O + NADP+  (cytosol)
   Genes: WP_066831131.1

1 2 Propanediol Catabolism
1. Methylmalonate-semialdehyde dehydrogenase (propanol), EC 1.2.1.87
   CoA + NAD+ + Propanal <-> H+ + NADH + Propanoyl-CoA  (cytosol)

Other
1. Ammomnium proton dissociation
   H+ + Ammonia <-> Ammonium  (cytosol)
   Genes: none (spontaneous)

Biomass and maintenance functions
1. Nucleoside-triphosphatase (ATP), EC 3.6.4.9
   ATP + H2O -> ADP + H+ + Phosphate  (cytosol)
   Genes: WP_066830902.1 or WP_066831679.1 or WP_066839350.1
2. ATP maintenance requirement, EC 3.6.1.15, 3.6.1.3, 3.6.1.5
   ATP + H2O -> ADP + H+ + Phosphate  (cytosol)
   Genes: none (spontaneous)

Nitrite metabolism
1. NTRARz
   Nitrate + Reduced thioredoxin -> H2O + Nitrite + Oxidized thioredoxin  (cytosol)
   Genes: WP_066830898.1

Arabinogalactan biosynthesis
1. Rhamnosyltransferase (LPS O16 antigen biosynthesis)
   DTDP-L-rhamnose + Undecaprenyl diphospho N-acetyl-glucosamine -> DTDP + H+ + Rhamanosyl-N-acetylglucosamyl-undecaprenyl diphosphate  (cytosol)
   Genes: WP_066833426.1

Gluconeogenesis
1. Pyruvate dehydrogenase (lipoamide), EC 1.2.4.1
   H+ + Pyruvate + Lipoamide -> CO2 + S-Acetyldihydrolipoamide  (cytosol)
   Genes: WP_066839762.1
2. Pyruvate dehydrogenase (dihydrolipoamide) reversible, EC 2.3.1.12
   CoA + S-Acetyldihydrolipoamide <-> Acetyl-CoA + Dihydrolipoamide  (cytosol)

Phenylalanine metabolism
1. Phenylacetyl-CoA oxygenase/reductase
   H2 + O2 + Phenylacetyl-CoA -> 1,2-Dihydroxy-1,2-dihydrophenylacetyl-CoA  (cytosol)
   Genes: WP_066838435.1 and WP_066838446.1 and WP_066838448.1 and WP_066838451.1 and WP_066838455.1

Propanoate metabolism
1. Propionyl-CoA carboxylase, EC 6.4.1.3
   ATP + Bicarbonate + Propanoyl-CoA -> ADP + H+ + (S)-Methylmalonyl-CoA + Phosphate  (cytosol)
   Genes: WP_066834836.1

Respiration
1. Polyphosphate kinase
   ATP + Diphosphate -> ADP + Inorganic triphosphate  (cytosol)
   Genes: WP_066832045.1 or WP_082893586.1
2. Polyphosphate kinase
   ATP + Phosphate -> ADP + Diphosphate  (cytosol)
   Genes: WP_066832045.1 or WP_082893586.1

Vitamins and Cofactor Biosynthesis
1. Phosphopantothenate-cysteine ligase, EC 6.3.2.5
   D-4'-Phosphopantothenate + CTP + L-Cysteine -> N-((R)-4-Phosphopantothenoyl)-L-cysteine + CDP + H+ + Phosphate  (cytosol)
2. Protoporphyrinogen oxidase (anaerobic, FAD)
   3 FAD + Protoporphyrinogen IX -> 3 FADH2 + Protoporphyrin  (cytosol)
   Genes: WP_066835195.1

Vitamin B6 metabolism
1. Pyridoxine oxidase, EC 1.4.3.5
   O2 + Pyridoxine -> Hydrogen peroxide + Pyridoxal  (cytosol)
   Genes: WP_066835380.1 or WP_066835493.1

Pyridoxine Metabolism
1. Pyridoxal oxidase, EC 1.4.3.5
   2 Hydrogen peroxide + Pyridoxamine -> 2 H2O + Ammonium + 0.5 O2 + Pyridoxal  (cytosol)
   Genes: WP_066835493.1

Alternate Carbon source
1. Raffinose hydrolase, EC 3.2.1.26
   H2O + Raffinose -> D-Fructose + Melibiose  (periplasm)

Glycogen and sucrose metabolism
1. Sucrose-phosphate phosphatase, EC 3.1.3.24
   H2O + Sucrose 6-phosphate -> Phosphate + Sucrose  (cytosol)
   Genes: WP_066829823.1

Oxidoreduction of electron transfer metabolites
1. Succinyl-coA reductase (NADPH), EC 1.2.1.76
   H+ + NADPH + Succinyl-CoA <-> CoA + NADP+ + Succinic semialdehyde  (cytosol)
   Genes: WP_066836208.1

Phosphate and sulfur
1. Sulfite reductase  NADPH2, EC 1.8.1.2
   4 H+ + 3 NADPH + Sulfite -> 3 H2O + Hydrogen sulfide + 3 NADP+  (cytosol)
   Genes: WP_066839302.1 or WP_066839303.1

Cofactor and Prosthetic Group Metabolism
1. Hydrogen peroxide reductase (thioredoxin), EC 1.11.1.16
   Hydrogen peroxide + Reduced thioredoxin -> 2 H2O + Oxidized thioredoxin  (cytosol)
   Genes: (WP_062542637.1 and WP_066837714.1) or (WP_066831871.1 and WP_082893828.1) or (WP_066832846.1 and WP_066837714.1) or (WP_066834182.1 and WP_066837714.1) or (WP_066837714.1 and WP_066838759.1)